Fatty acid beta-oxidation in Erwinia piriflorinigrans CFBP 5888

Class: Lipid metabolism. Proteins placed by automatic annotation (unreviewed entries).

Member: long-chain-acyl-CoA dehydrogenase (EC 1.3.8.8); medium-chain acyl-CoA dehydrogenase (EC 1.3.8.7). Genes: yafH (EPIR_0947, V5Z5V8)
  a long-chain 2,3-saturated fatty acyl-CoA + oxidized [electron-transfer flavoprotein] + H(+) = a long-chain (2E)-enoyl-CoA + reduced [electron-transfer flavoprotein] [RHEA:17721]
  a medium-chain 2,3-saturated fatty acyl-CoA + oxidized [electron-transfer flavoprotein] + H(+) = a medium-chain (2E)-enoyl-CoA + reduced [electron-transfer flavoprotein] [RHEA:14477]
Member: acetyl-CoA C-acyltransferase (EC 2.3.1.16). Genes: fadA (EPIR_0265, V5Z2Y5), fadI (EPIR_2520, V5ZAA7)
  an acyl-CoA + acetyl-CoA = a 3-oxoacyl-CoA + CoA [RHEA:21564]
Member: 3-hydroxyacyl-CoA dehydrogenase (EC 1.1.1.35). Genes: fadB (EPIR_0266, V5Z3Y0), fadJ (EPIR_2519, V5Z929)
  a (3S)-3-hydroxyacyl-CoA + NAD(+) = a 3-oxoacyl-CoA + NADH + H(+) [RHEA:22432]
